Organism: Oryza sativa Japonica Group
Source: MapMan bin assignment (MapMan store resource 541)

Genes assigned to this bin (1):
- LOC4324401 (D-glycerate 3-kinase, chloroplastic)

MapMan bin: Photosynthesis > photorespiration > glycerate kinase
Identifier: 1.3.7
Parent bin: Photosynthesis > photorespiration
